L-cysteine biosynthesis in Pseudomonas reidholzensis

Class: Amino-acid biosynthesis. Proteins placed by automatic annotation (unreviewed entries).

Sub-pathway: L-cysteine from L-serine
Step 2 of 2: cysteine synthase (EC 2.5.1.47). Genes: cysK (CCOS865_02415, A0A383RSU5), cysM (CCOS865_02649, A0A383RUC6)
  O-acetyl-L-serine + hydrogen sulfide = L-cysteine + acetate [RHEA:14829]
